Riboflavin metabolism in Listeria innocua serovar 6a (strain CLIP 11262)
Subsystem of Path2Models BMID000000141186, a genome-scale metabolic model of Listeria innocua serovar 6a (strain CLIP 11262). It holds 5 reactions and 2 genes.
The model assigns no subsystems; reactions are grouped by the KEGG pathway of their KEGG reaction, so a group may be only a fragment of its pathway. Arrows are two-way because the pipeline did not curate directions.

1. ATP:FMN adenylyltransferase (MNXR55426_i), EC 2.7.7.2
   H(+) + ATP + flavin mononucleotide <-> diphosphate(3-) + FAD  (intracellular)
   Genes: LIN_RS06975 [lin1366]
   KEGG R00161

2. ATP:riboflavin 5'-phosphotransferase (MNXR55877_i), EC 2.7.1.26
   H(+) + flavin mononucleotide + ADP <-> riboflavin + ATP  (intracellular)
   Genes: LIN_RS06975 [lin1366]
   KEGG R00549

3. CTP:riboflavin 5'-phosphotransferase (MNXR57281_i), EC 2.7.1.161
   H(+) + CDP + flavin mononucleotide <-> riboflavin + CTP(3-)  (intracellular)
   Genes: LIN_RS06975 [lin1366]
   KEGG R08574

4. FMNH2:NADP+ oxidoreductase (MNXR55424_i), EC 1.5.1.-, 1.5.1.29, 1.5.1.38, 1.5.1.39
   2 H(+) + flavin mononucleotide + NADPH <-> FMNH2 + NADP(+)  (intracellular)
   Genes: ssuE [lin2445]
   KEGG R05706

5. FMNH2:NAD+ oxidoreductase (MNXR55427_i), EC 1.5.1.-, 1.5.1.29, 1.5.1.39, 1.5.1.41, 1.5.1.42
   2 H(+) + NADH(2-) + flavin mononucleotide <-> FMNH2 + NAD(+)  (intracellular)
   Genes: ssuE [lin2445]
   KEGG R05705

Genes: LIN_RS06975, ssuE